Glycerol degradation via glycerol kinase pathway in Sharpea azabuensis

Class: Polyol metabolism. Proteins placed by automatic annotation (unreviewed entries).

Sub-pathway: sn-glycerol 3-phosphate from glycerol
Step 1 of 1: glycerol kinase (EC 2.7.1.30). Genes: glpK (SAMN04487834_103421, A0A1H6UTL4)
  glycerol + ATP = sn-glycerol 3-phosphate + ADP + H(+) [RHEA:21644]
